A KEGG organism pathway
Organism: Camelus bactrianus (Bactrian camel) (Eukaryotes > Animals > Mammals > Artiodactyla)
Projected from a reference pathway through KEGG orthologs, so not all of it need apply to this organism.

Genes
* CDC34 (105078101): ubiquitin-conjugating enzyme E2 R1 [K02207; EC 2.3.2.23]
* UBE2R2 (105078752): ubiquitin-conjugating enzyme E2 R2 isoform X1 [K02207; EC 2.3.2.23]
* UBA52 (105082583): ubiquitin-60S ribosomal protein L40 [K02927]
* RPS27A (105066513): ubiquitin-40S ribosomal protein S27a [K02977]
* SKP1 (105082123): S-phase kinase-associated protein 1 [K03094]
* TRAF6 (105076500): TNF receptor-associated factor 6 [K03175; EC 2.3.2.27]
* UBA1 (105079366): ubiquitin-like modifier-activating enzyme 1 [K03178; EC 6.2.1.45]
* CUL1 (105068877): cullin-1 [K03347]
* ANAPC1 (105072151): anaphase-promoting complex subunit 1 [K03348]
* ANAPC2 (105073373): anaphase-promoting complex subunit 2 [K03349]
* CDC27 (105069804): cell division cycle protein 27 homolog isoform X1 [K03350]
* ANAPC4 (105075285): anaphase-promoting complex subunit 4 [K03351]
* ANAPC5 (105080625): anaphase-promoting complex subunit 5 [K03352]
* CDC16 (105066872): cell division cycle protein 16 homolog [K03353]
* ANAPC7 (105080615): anaphase-promoting complex subunit 7 [K03354]
* CDC23 (105082162): cell division cycle protein 23 homolog [K03355]
* ANAPC10 (105068675): anaphase-promoting complex subunit 10 [K03357]
* ANAPC11 (105065551): anaphase-promoting complex subunit 11 [K03358]
* CDC26 (105070746): anaphase-promoting complex subunit CDC26 [K03359]
* BTRC (105081727): F-box/WD repeat-containing protein 1A isoform X1 [K03362]
* FBXW11 (105082644): F-box/WD repeat-containing protein 11 [K03362]
* CDC20 (105072716): cell division cycle protein 20 homolog [K03363]
* 105082985: LOW QUALITY PROTEIN: cell division cycle protein 20 homolog [K03363]
* FZR1 (105078189): fizzy-related protein homolog [K03364]
* RBX1 (105073197): E3 ubiquitin-protein ligase RBX1 [K03868; EC 2.3.2.32]
* CUL3 (105064070): cullin 3 [K03869]
* CUL2 (105078509): cullin-2 [K03870]
* VHL (105067575): von Hippel-Lindau disease tumor suppressor [K03871]
* ELOC (105066169): transcription elongation factor B polypeptide 1 [K03872]
* ELOB (105064833): transcription elongation factor B polypeptide 2 [K03873]
* SKP2 (105069411): S-phase kinase-associated protein 2 [K03875]
* MAP3K1 (105077858): mitogen-activated protein kinase kinase kinase 1 [K04416; EC 2.7.11.25]
* SIAH1 (105065144): E3 ubiquitin-protein ligase SIAH1 [K04506; EC 2.3.2.27]
* UBE2L3 (105069353): ubiquitin-conjugating enzyme E2 L3 [K04552; EC 2.3.2.23]
* UBE2L6 (105066937): ubiquitin/ISG15-conjugating enzyme E2 L6 isoform X1 [K04553; EC 2.3.2.23]
* UBE2J2 (105071073): ubiquitin-conjugating enzyme E2 J2 [K04554; EC 2.3.2.23]
* UBE2G2 (105078004): ubiquitin-conjugating enzyme E2 G2 isoform X1 [K04555; EC 2.3.2.23]
* PRKN (105077461): E3 ubiquitin-protein ligase parkin-like [K04556; EC 2.3.2.31]
* UBE2K (105074946): ubiquitin-conjugating enzyme E2 K [K04649; EC 2.3.2.23]
* SMURF2 (105063966): E3 ubiquitin-protein ligase SMURF2 [K04678; EC 2.3.2.26]
* SMURF1 (105077220): E3 ubiquitin-protein ligase SMURF1 [K04678; EC 2.3.2.26]
* SOCS1 (105074255): suppressor of cytokine signaling 1 [K04694]
* SOCS3 (105065593): suppressor of cytokine signaling 3 [K04696]
* PIAS1 (105069511): E3 SUMO-protein ligase PIAS1 [K04706; EC 2.3.2.-]
* CBL (105067865): E3 ubiquitin-protein ligase CBL [K04707; EC 2.3.2.27]
* XIAP (105075942): E3 ubiquitin-protein ligase XIAP [K04725; EC 2.3.2.27]
* WWP2 (105073361): NEDD4-like E3 ubiquitin-protein ligase WWP2 isoform X1 [K05630; EC 2.3.2.26]
* ITCH (105073541): E3 ubiquitin-protein ligase Itchy homolog [K05632; EC 2.3.2.26]
* WWP1 (105066617): NEDD4-like E3 ubiquitin-protein ligase WWP1 [K05633; EC 2.3.2.26]
* MDM2 (105081337): E3 ubiquitin-protein ligase Mdm2 isoform X1 [K06643; EC 2.3.2.27]
* UBE2C (105071897): ubiquitin-conjugating enzyme E2 C isoform X1 [K06688; EC 2.3.2.23]
* UBE2D3 (105067915): ubiquitin-conjugating enzyme E2 D3 isoform X1 [K06689; EC 2.3.2.23]
* UBE2D1 (105071327): ubiquitin-conjugating enzyme E2 D1 [K06689; EC 2.3.2.23]
* UBE2D2 (105082189): ubiquitin-conjugating enzyme E2 D2 [K06689; EC 2.3.2.23]
* RHOBTB2 (105068969): rho-related BTB domain-containing protein 2 [K07868]
* RHOBTB1 (105071300): rho-related BTB domain-containing protein 1 [K07868]
* MID1 (105077746): E3 ubiquitin-protein ligase Midline-1 isoform X1 [K08285; EC 2.3.2.27]
* UBC (105080679): polyubiquitin-C [K08770]
* UBB (105084062): polyubiquitin-B [K08770]
* STUB1 (105065717): E3 ubiquitin-protein ligase CHIP [K09561; EC 2.3.2.27]
* PML (105069203): protein PML isoform X1 [K10054; EC 2.3.2.-]
* FBXO2 (105071158): F-box protein 2 [K10099]
* DDB2 (105076453): LOW QUALITY PROTEIN: DNA damage-binding protein 2 [K10140]
* COP1 (105069014): E3 ubiquitin-protein ligase RFWD2 [K10143; EC 2.3.2.27]
* RCHY1 (105080372): RING finger and CHY zinc finger domain-containing protein 1 [K10144; EC 2.3.2.27]
* FBXW7 (105079718): F-box/WD repeat-containing protein 7 isoform X1 [K10260]
* FBXW8 (105075721): F-box and WD-40 domain protein 8 [K10264]
* FBXO4 (105070869): F-box protein 4 [K10291]
* KLHL9 (105061878): kelch-like protein 9/13 [K10447]
* KLHL13 (105062982): kelch-like protein 9/13 [K10447]
* KEAP1 (105068384): kelch-like ECH-associated protein 1 [K10456]
* ERCC8 (105077784): DNA excision repair protein ERCC-8 [K10570]
* DET1 (105075184): de-etiolated-1 [K10571]
* UBE2A (105062972): ubiquitin-conjugating enzyme E2 A [K10573; EC 2.3.2.23]
* UBE2B (105082126): ubiquitin-conjugating enzyme E2 B [K10574; EC 2.3.2.23]
* UBE2G1 (105080851): ubiquitin-conjugating enzyme E2 G1 [K10575; EC 2.3.2.23]
* UBE2H (105063085): ubiquitin-conjugating enzyme E2 H [K10576; EC 2.3.2.23]
* UBE2I (105064890): ubiquitin-conjugating enzyme E2 I [K10577]
* UBE2J1 (105064120): ubiquitin-conjugating enzyme E2 J1 [K10578; EC 2.3.2.23]
* UBE2M (105074459): NEDD8-conjugating enzyme Ubc12 [K10579; EC 2.3.2.34]
* UBE2N (105074993): ubiquitin-conjugating enzyme E2 N [K10580; EC 2.3.2.23]
* UBE2O (105065795): E2/E3 hybrid ubiquitin-protein ligase UBE2O [K10581; EC 2.3.2.24]
* UBE2Q1 (105068182): ubiquitin-conjugating enzyme E2 Q1 [K10582; EC 2.3.2.23]
* UBE2Q2 (105069158): ubiquitin-conjugating enzyme E2 Q2 [K10582; EC 2.3.2.23]
* UBE2QL1 (105081230): ubiquitin-conjugating enzyme E2Q-like protein 1 [K10582; EC 2.3.2.23]
* UBE2S (105074367): ubiquitin-conjugating enzyme E2 S [K10583; EC 2.3.2.23]
* UBE2U (105064640): ubiquitin-conjugating enzyme E2 U [K10584; EC 2.3.2.23]
* UBE2Z (105073320): ubiquitin-conjugating enzyme E2 Z [K10585; EC 2.3.2.23]
* BIRC6 (105079050): baculoviral IAP repeat-containing protein 6 [K10586; EC 2.3.2.23]
* UBE3A (105061744): ubiquitin-protein ligase E3A isoform X1 [K10587; EC 2.3.2.26]
* UBE3B (105075672): ubiquitin-protein ligase E3B [K10588; EC 2.3.2.26]
* UBE3C (105075222): ubiquitin-protein ligase E3C isoform X1 [K10589; EC 2.3.2.26]
* TRIP12 (105069808): E3 ubiquitin-protein ligase TRIP12 isoform X1 [K10590; EC 2.3.2.26]
* NEDD4 (105080477): E3 ubiquitin-protein ligase NEDD4 isoform X1 [K10591; EC 2.3.2.26]
* HUWE1 (105081524): E3 ubiquitin-protein ligase HUWE1 isoform X1 [K10592; EC 2.3.2.26]
* UBR5 (105069630): E3 ubiquitin-protein ligase UBR5 [K10593; EC 2.3.2.26]
* HERC1 (105069095): LOW QUALITY PROTEIN: probable E3 ubiquitin-protein ligase HERC1 [K10594; EC 2.3.2.26]
* HERC2 (105081110): LOW QUALITY PROTEIN: E3 ubiquitin-protein ligase HERC2 [K10595; EC 2.3.2.26]
* UBE4A (105067816): ubiquitin conjugation factor E4 A [K10596; EC 2.3.2.27]
* UBE4B (105070991): ubiquitin conjugation factor E4 B isoform X1 [K10597; EC 2.3.2.27]
* PPIL2 (105069351): peptidyl-prolyl cis-trans isomerase-like 2 [K10598; EC 5.2.1.8]
* PRPF19 (105070091): pre-mRNA-processing factor 19 [K10599; EC 2.3.2.27]
* UBOX5 (105083039): U-box domain-containing protein 5 [K10600; EC 2.3.2.27]
* SYVN1 (105070671): LOW QUALITY PROTEIN: E3 ubiquitin-protein ligase synoviolin [K10601; EC 2.3.2.27]
* NHLRC1 (105061682): E3 ubiquitin-protein ligase NHLRC1 [K10602; EC 2.3.2.27]
* AIRE (105078059): autoimmune regulator [K10603]
* MGRN1 (105064786): E3 ubiquitin-protein ligase MGRN1 isoform X1 [K10604; EC 2.3.2.27]
* BRCA1 (105080080): breast cancer type 1 susceptibility protein isoform X1 [K10605; EC 2.3.2.27]
* FANCL (105066560): E3 ubiquitin-protein ligase FANCL [K10606; EC 2.3.2.27]
* TRIM32 (105070725): E3 ubiquitin-protein ligase TRIM32 [K10607; EC 2.3.2.27]
* TRIM37 (105065859): E3 ubiquitin-protein ligase TRIM37 isoform X1 [K10608; EC 2.3.2.27]
* CUL4A (105066884): cullin-4A [K10609]
* CUL4B (105075949): cullin-4B [K10609]
* DDB1 (105070099): DNA damage-binding protein 1 [K10610]
* RNF7 (105066825): RING-box protein 2 isoform X1 [K10611]
* CUL5 (105069059): cullin-5 [K10612]
* CUL7 (105083794): cullin-7 [K10613]
* HERC3 (105077696): probable E3 ubiquitin-protein ligase HERC3 isoform X1 [K10614; EC 2.3.2.26]
* HERC4 (105066374): probable E3 ubiquitin-protein ligase HERC4 isoform X1 [K10615; EC 2.3.2.26]
* SAE1 (105062558): SUMO-activating enzyme subunit 1 isoform X1 [K10684; EC 6.2.1.45]
* UBA2 (105065009): SUMO-activating enzyme subunit 2 [K10685; EC 6.2.1.45]
* UBA3 (105066590): NEDD8-activating enzyme E1 catalytic subunit [K10686; EC 6.2.1.64]
* UBE2F (105063551): NEDD8-conjugating enzyme UBE2F isoform X1 [K10687; EC 2.3.2.34]
* UBE2W (105066158): ubiquitin-conjugating enzyme E2 W [K10688; EC 2.3.2.23, 2.3.2.25]
* UBA7 (105080247): LOW QUALITY PROTEIN: ubiquitin-like modifier-activating enzyme 7 [K10698; EC 6.2.1.45]
* UBA6 (105078886): ubiquitin-like modifier-activating enzyme 6 isoform X1 [K10699; EC 6.2.1.45]
* ANAPC13 (105063247): anaphase-promoting complex subunit 13 [K12456]
* NEDD4L (105073919): E3 ubiquitin-protein ligase NEDD4-like isoform X1 [K13305; EC 2.3.2.26]
* BIRC2 (105083471): baculoviral IAP repeat-containing protein 2 [K16060]
* BIRC3 (105083472): baculoviral IAP repeat-containing protein 3 [K16060]
* BIRC7 (105068472): baculoviral IAP repeat-containing protein 7 [K16061]
* PIAS2 (105073970): E3 SUMO-protein ligase PIAS2 [K16063; EC 2.3.2.-]
* PIAS3 (105079473): E3 SUMO-protein ligase PIAS3 [K16064; EC 2.3.2.-]
* PIAS4 (105078207): E3 SUMO-protein ligase PIAS4 [K16065; EC 2.3.2.27]
* UBE2E1 (105063283): ubiquitin-conjugating enzyme E2 E1 [K20217; EC 2.3.2.23]
* UBE2E2 (105063286): ubiquitin-conjugating enzyme E2 E2 [K20217; EC 2.3.2.23]
* UBE2E3 (105072892): ubiquitin-conjugating enzyme E2 E3 [K20217; EC 2.3.2.23]
* CBLB (105080142): E3 ubiquitin-protein ligase CBL-B isoform X1 [K22517; EC 2.3.2.27]
* CBLC (105062713): E3 ubiquitin-protein ligase CBL-C [K22518; EC 2.3.2.27]
* ANAPC15 (105083284): anaphase-promoting complex subunit 15 [K25228]
* ANAPC16 (105075392): anaphase-promoting complex subunit 16 [K25229]

This pathway is Ubiquitin mediated proteolysis - Camelus bactrianus (Bactrian camel).
KEGG pathway cbai04120
Class: Genetic Information Processing > Folding, sorting and degradation
